RNA polymerase in Xanthomonas oryzae pv. oryzae PXO99A

Genome GCF_000019585.2 (Gammaproteobacteria); 8 of 16 orthologous groups present.

- RpoA, DNA-directed RNA polymerase, alpha subunit/40 kD subunit (COG0202): PXO_RS05930 (WP_002811635.1, 332 aa)
- RpoB, DNA-directed RNA polymerase, beta subunit/140 kD subunit (COG0085): PXO_RS05770 (WP_011260034.1, 1383 aa)
- RpoC, DNA-directed RNA polymerase, beta' subunit/160 kD subunit (COG0086): PXO_RS05775 (WP_011260033.1, 1405 aa)
- RpoD, DNA-directed RNA polymerase, sigma subunit (sigma70/sigma32) (COG0568): PXO_RS02265 (WP_010370120.1, 291 aa), PXO_RS03190 (WP_011407505.1, 624 aa)
- RpoE, DNA-directed RNA polymerase specialized sigma subunit, sigma24 family (COG1595): PXO_RS05550 (WP_012444275.1, 189 aa), PXO_RS07600 (WP_011259566.1, 197 aa), PXO_RS10340 (WP_011259013.1, 166 aa), PXO_RS14150 (WP_011258659.1, 187 aa), PXO_RS14505 (WP_012445256.1, 206 aa), PXO_RS22550 (WP_012446300.1, 171 aa)
- RpoN, DNA-directed RNA polymerase specialized sigma subunit, sigma54 homolog (COG1508): PXO_RS11970 (WP_011259217.1, 467 aa), PXO_RS18500 (WP_012445785.1, 465 aa)
- RpoZ, DNA-directed RNA polymerase, subunit K/omega (COG1758): PXO_RS19210 (WP_011407791.1, 99 aa)
- FliA, DNA-directed RNA polymerase specialized sigma subunit (COG1191): PXO_RS12145 (WP_011259248.1, 251 aa)
Not found in this genome: RpoE (COG3343), RpoEps (COG5503), RpoF (COG1460), RPB5 (COG2012), RPB7 (COG1095), RPB9 (COG1594), RPB11 (COG1761), RPC10 (COG1996)
